Dimethylallyl diphosphate biosynthesis in Mycobacterium shinjukuense

Class: Isoprenoid biosynthesis. Proteins placed by automatic annotation (unreviewed entries).

Sub-pathway: dimethylallyl diphosphate from (2E)-4-hydroxy-3-methylbutenyl diphosphate
Step 1 of 1: 4-hydroxy-3-methylbut-2-enyl diphosphate reductase (EC 1.17.7.4). Genes: ispH1 (MSHI_03120, A0A7I7MJT3), ispH2 (MSHI_06100, A0A7I7MK50)
  isopentenyl diphosphate + 2 oxidized [2Fe-2S]-[ferredoxin] + H2O = (2E)-4-hydroxy-3-methylbut-2-enyl diphosphate + 2 reduced [2Fe-2S]-[ferredoxin] + 2 H(+) [RHEA:24488]
  dimethylallyl diphosphate + 2 oxidized [2Fe-2S]-[ferredoxin] + H2O = (2E)-4-hydroxy-3-methylbut-2-enyl diphosphate + 2 reduced [2Fe-2S]-[ferredoxin] + 2 H(+) [RHEA:24825]
